One carbon pool by folate - Planococcus halotolerans
KEGG pathway play00670
Organism: Planococcus halotolerans (Prokaryotes > Bacteria > Bacilli > Planococcus)
Derived from the reference map by orthology, which does not show that the pathway is active here.
Class: Metabolism > Metabolism of cofactors and vitamins

[C1-unit interconversion, prokaryotes (module M00140, complete in this genome)]
(1) Tetrahydrofolate <=> 5,10-Methylenetetrahydrofolate. 5,10-Methylenetetrahydrofolate + Glycine + H2O <=> Tetrahydrofolate + L-Serine (R00945, EC 2.1.2.1). Catalysed by glycine hydroxymethyltransferase: DNR44_007660.
(2) 5,10-Methylenetetrahydrofolate <=> 5,10-Methenyltetrahydrofolate. 5,10-Methylenetetrahydrofolate + NADP+ <=> 5,10-Methenyltetrahydrofolate + NADPH (R01220, EC 1.5.1.5). Catalysed by methylenetetrahydrofolate dehydrogenase (NADP+) / methenyltetrahydrofolate cyclohydrolase: folD (DNR44_012795).
(3) 5,10-Methenyltetrahydrofolate <=> 10-Formyltetrahydrofolate. 5,10-Methenyltetrahydrofolate + H2O <=> 10-Formyltetrahydrofolate + H+ (R01655, EC 3.5.4.9). Catalysed by methylenetetrahydrofolate dehydrogenase (NADP+) / methenyltetrahydrofolate cyclohydrolase: folD.
(4) 10-Formyltetrahydrofolate <=> Tetrahydrofolate. Tetrahydrofolate + Formate + ATP <=> ADP + Orthophosphate + 10-Formyltetrahydrofolate (R00943, EC 6.3.4.3). Catalysed by formate--tetrahydrofolate ligase: DNR44_008370.

[Further reactions]
* Tetrahydrofolate <=> 5,10-Methylenetetrahydrofolate. [Protein]-S8-aminomethyldihydrolipoyllysine + Tetrahydrofolate <=> Dihydrolipoylprotein + 5,10-Methylenetetrahydrofolate + Ammonia (R04125, EC 2.1.2.10). Catalysed by glycine cleavage system T protein (aminomethyltransferase): gcvT (DNR44_012860).
* 5,10-Methylenetetrahydrofolate <=> Dihydrofolate. dUMP + 5,10-Methylenetetrahydrofolate <=> Dihydrofolate + dTMP (R02101, EC 2.1.1.45). Catalysed by thymidylate synthase: DNR44_011465.
* Dihydrofolate <=> Tetrahydrofolate. Tetrahydrofolate + NAD+ <=> Dihydrofolate + NADH + H+ (R00936, EC 1.5.1.3). Catalysed by dihydrofolate reductase: DNR44_011470.
* Dihydrofolate <=> Tetrahydrofolate. Tetrahydrofolate + NADP+ <=> Dihydrofolate + NADPH + H+ (R00939, EC 1.5.1.3). Catalysed by dihydrofolate reductase: DNR44_011470.
* 5,10-Methenyltetrahydrofolate => Folinic acid. Folinic acid <=> 5,10-Methenyltetrahydrofolate + H2O (R02300, EC 2.1.2.10). Catalysed by glycine cleavage system T protein (aminomethyltransferase): gcvT.
* Folinic acid => 5,10-Methenyltetrahydrofolate. ATP + Folinic acid + H+ <=> ADP + Orthophosphate + 5,10-Methenyltetrahydrofolate (R02301, EC 6.3.3.2). Catalysed by 5-formyltetrahydrofolate cyclo-ligase: DNR44_012930.
* 5,10-Methenyltetrahydrofolate => Tetrahydrofolate. 5'-Phosphoribosylglycinamide + 5,10-Methenyltetrahydrofolate + H2O <=> 5'-Phosphoribosyl-N-formylglycinamide + Tetrahydrofolate (R04326, EC 2.1.2.2). Catalysed by phosphoribosylglycinamide formyltransferase 1: purN (DNR44_016020).
* 10-Formyltetrahydrofolate => Tetrahydrofolate. L-Methionyl-tRNA + 10-Formyltetrahydrofolate <=> Tetrahydrofolate + N-Formylmethionyl-tRNA (R03940, EC 2.1.2.9). Catalysed by methionyl-tRNA formyltransferase: DNR44_010335.
* 10-Formyltetrahydrofolate <=> Tetrahydrofolate. 10-Formyltetrahydrofolate + 5'-Phosphoribosylglycinamide <=> Tetrahydrofolate + 5'-Phosphoribosyl-N-formylglycinamide (R04325, EC 2.1.2.2). Catalysed by phosphoribosylglycinamide formyltransferase 1: purN.
* 10-Formyltetrahydrofolate <=> Tetrahydrofolate. 10-Formyltetrahydrofolate + 1-(5'-Phosphoribosyl)-5-amino-4-imidazolecarboxamide <=> Tetrahydrofolate + 1-(5'-Phosphoribosyl)-5-formamido-4-imidazolecarboxamide (R04560, EC 2.1.2.3). Catalysed by phosphoribosylaminoimidazolecarboxamide formyltransferase / IMP cyclohydrolase: purH (DNR44_016015).
* Folate => Tetrahydrofolate. Tetrahydrofolate + 2 NAD+ <=> Folate + 2 NADH + 2 H+ (R00937, EC 1.5.1.3). Catalysed by dihydrofolate reductase: DNR44_011470.
* Folate => Tetrahydrofolate. Tetrahydrofolate + 2 NADP+ <=> Folate + 2 NADPH + 2 H+ (R00940, EC 1.5.1.3). Catalysed by dihydrofolate reductase: DNR44_011470.
* Folate <=> Dihydrofolate. Dihydrofolate + NAD+ <=> Folate + NADH + H+ (R02235, EC 1.5.1.3). Catalysed by dihydrofolate reductase: DNR44_011470.
* Folate <=> Dihydrofolate. Dihydrofolate + NADP+ <=> Folate + NADPH + H+ (R02236, EC 1.5.1.3). Catalysed by dihydrofolate reductase: DNR44_011470.

[Compounds on the reference map, across all species]
Tetrahydrofolate; 5,10-Methylenetetrahydrofolate; 10-Formyltetrahydrofolate; Dihydrofolate; 5-Methyltetrahydrofolate; 5,10-Methenyltetrahydrofolate; Folate; 5-Formiminotetrahydrofolate; Folinic acid

[Modules complete in this genome]
* Tetrahydrofolate biosynthesis, GTP => THF (M00126)
* C1-unit interconversion, prokaryotes (M00140)
* Betaine biosynthesis, choline => betaine (M00555)
* Glycine cleavage system (M00621)

[Related pathways]
* Folate biosynthesis
